FMN biosynthesis in Nocardioides ganghwensis

Class: Cofactor biosynthesis. Proteins placed by automatic annotation (unreviewed entries).

Sub-pathway: FMN from riboflavin (ATP route)
Step 1 of 1: riboflavin kinase (EC 2.7.1.26); FAD synthase (EC 2.7.7.2). Genes: EUA07_08860 (A0A4Q2SFV5)
  riboflavin + ATP = FMN + ADP + H(+) [RHEA:14357]
  FMN + ATP + H(+) = FAD + diphosphate [RHEA:17237]
